Organism: Avicennia marina
Source: MapMan bin assignment (PLAZA 5.0)

Component SF3A1 (2):
MSTRG.7588, MSTRG.7590

Component SF3A2 (1):
MSTRG.19190

Component SF3A3 (1):
MSTRG.8665

MapMan bin: RNA processing > pre-mRNA splicing > U2-type-intron-specific major spliceosome > U2 small nuclear ribonucleoprotein particle (snRNP) > splicing factor 3A complex
Identifier: 16.2.1.2.3
Parent bin: RNA processing > pre-mRNA splicing > U2-type-intron-specific major spliceosome > U2 small nuclear ribonucleoprotein particle (snRNP)
Child terms with annotated genes: RNA processing > pre-mRNA splicing > U2-type-intron-specific major spliceosome > U2 small nuclear ribonucleoprotein particle (snRNP) > splicing factor 3A complex > component SF3A1 (2); RNA processing > pre-mRNA splicing > U2-type-intron-specific major spliceosome > U2 small nuclear ribonucleoprotein particle (snRNP) > splicing factor 3A complex > component SF3A2 (1); RNA processing > pre-mRNA splicing > U2-type-intron-specific major spliceosome > U2 small nuclear ribonucleoprotein particle (snRNP) > splicing factor 3A complex > component SF3A3 (1)
